Lysine biosynthesis in Tolumonas auensis DSM 9187

Genome GCF_000023065.1 (Gammaproteobacteria); 10 of 12 orthologous groups present.

- MetL1, Aspartate kinase (COG0527; EC 2.7.2.4): TOLA_RS00670 (WP_012728358.1, 812 aa), TOLA_RS03210 (WP_012728849.1, 819 aa), TOLA_RS10930 (WP_015879218.1, 451 aa)
  L-aspartate + ATP = 4-phospho-L-aspartate + ADP
- Asd, Aspartate-semialdehyde dehydrogenase (COG0136; EC 1.2.1.11): TOLA_RS04535 (WP_012729111.1, 372 aa), TOLA_RS08005 (WP_015878653.1, 320 aa)
  L-aspartate 4-semialdehyde + phosphate + NADP(+) = 4-phospho-L-aspartate + NADPH + H(+)
- DapA, 4-hydroxy-tetrahydrodipicolinate synthase (COG0329; EC 4.3.3.7): TOLA_RS05785 (WP_012729351.1, 292 aa), TOLA_RS13310 (WP_015879661.1, 290 aa)
  L-aspartate 4-semialdehyde + pyruvate = (2S,4S)-4-hydroxy-2,3,4,5-tetrahydrodipicolinate + H2O + H(+)
- DapB, 4-hydroxy-tetrahydrodipicolinate reductase (COG0289; EC 1.17.1.8): TOLA_RS05090 (WP_012729214.1, 268 aa), TOLA_RS05275 (WP_012729251.1, 270 aa)
  (1) (S)-2,3,4,5-tetrahydrodipicolinate + NAD(+) + H2O = (2S,4S)-4-hydroxy-2,3,4,5-tetrahydrodipicolinate + NADH + H(+). (2) (S)-2,3,4,5-tetrahydrodipicolinate + NADP(+) + H2O = (2S,4S)-4-hydroxy-2,3,4,5-tetrahydrodipicolinate + NADPH + H(+)
- DapD, Tetrahydrodipicolinate N-succinyltransferase (COG2171; EC 2.3.1.117): TOLA_RS10750 (WP_015879182.1, 275 aa)
  (S)-2,3,4,5-tetrahydrodipicolinate + succinyl-CoA + H2O = (S)-2-succinylamino-6-oxoheptanedioate + CoA
- DapF, Diaminopimelate epimerase (COG0253; EC 5.1.1.7): TOLA_RS16015 (WP_245534258.1, 274 aa)
  (2S,6S)-2,6-diaminopimelate = meso-2,6-diaminopimelate
- LysA, Diaminopimelate decarboxylase (COG0019; EC 4.1.1.20): TOLA_RS04380 (WP_012729080.1, 386 aa), TOLA_RS16020 (WP_015880159.1, 416 aa)
  meso-2,6-diaminopimelate + H(+) = L-lysine + CO2
- ARO8, 2-aminoadipate aminotransferase (COG1167; EC 2.6.1.39): TOLA_RS00340 (WP_012728292.1, 384 aa), TOLA_RS09545 (WP_148210441.1, 64 aa), TOLA_RS13080 (WP_015879615.1, 451 aa), TOLA_RS14055 (WP_015879792.1, 462 aa)
  L-2-aminoadipate + 2-oxoglutarate = 2-oxoadipate + L-glutamate
- LysX, LysW-2-aminoadipate ligase (COG0189; EC 6.3.2.43): TOLA_RS06390 (WP_012729466.1, 318 aa)
  [amino-group carrier protein]-C-terminal-L-glutamate + L-2-aminoadipate + ATP = [amino-group carrier protein]-C-terminal-N-(1,4-dicarboxybutan-1-yl)-L-glutamine + ADP + phosphate + H(+)
- Saccharopine reductase, EC 1.5.1.10 (COG1748): TOLA_RS09070 (WP_015878866.1, 105 aa)
Not found in this genome: AbgB (COG1473), Lys2b (COG3320)
